Cobalamin transport and metabolism - Kyrpidia spormannii
KEGG pathway kyr04980
Organism: Kyrpidia spormannii (Prokaryotes > Bacteria > Bacilli > Kyrpidia)
Genes are placed on KEGG's reference pathway by orthology. The organism may not use every step.
Class: Organismal Systems > Digestive system

[Interactions and regulation (reference wiring, genes placed by orthology)]
  CVV65_04000 [MMAB]/CVV65_13080 [MMAB] activates Cob(II)alamin by binding.
  Cobamide coenzyme binds CVV65_16205 [MMAA].

[Genes]
  CVV65_04000: ATP:cob(I)alamin adenosyltransferase [K00798; EC 2.5.1.17]
  CVV65_13080: ATP:cob(I)alamin adenosyltransferase [K00798; EC 2.5.1.17]
  CVV65_16205: methylmalonyl Co-A mutase-associated GTPase MeaB [K07588; EC 3.6.5.-]
  metH (CVV65_03145): methionine synthase [K00548; EC 2.1.1.13]
